# External stimuli response > pathogen > defense mechanisms > systemic acquired resistance (SAR) > pipecolic acid metabolism

Organism: Citrus clementina
Source: MapMan bin assignment (PLAZA 5.0)

External stimuli response > pathogen > defense mechanisms > systemic acquired resistance (SAR) > pipecolic acid metabolism > aminotransferase (ALD1) (1):
LOC18041352

External stimuli response > pathogen > defense mechanisms > systemic acquired resistance (SAR) > pipecolic acid metabolism > cyclodeaminase (SARD4) (1):
- LOC18031285 (protein SAR DEFICIENT 4)

External stimuli response > pathogen > defense mechanisms > systemic acquired resistance (SAR) > pipecolic acid metabolism > pipecolate N-hydroxylase (FMO1) (2):
- LOC18054633 (probable flavin-containing monooxygenase 1)
- LOC18055441 (probable flavin-containing monooxygenase 1)

External stimuli response > pathogen > defense mechanisms > systemic acquired resistance (SAR) > pipecolic acid metabolism > pipecolate oxidase (SOX) (2):
- LOC18054115 (probable sarcosine oxidase)
- LOC18054542 (probable sarcosine oxidase)

Identifier: 26.9.3.1.5
Parent bin: External stimuli response > pathogen > defense mechanisms > systemic acquired resistance (SAR)
Child terms with annotated genes: External stimuli response > pathogen > defense mechanisms > systemic acquired resistance (SAR) > pipecolic acid metabolism > aminotransferase (ALD1) (1); External stimuli response > pathogen > defense mechanisms > systemic acquired resistance (SAR) > pipecolic acid metabolism > cyclodeaminase (SARD4) (1); External stimuli response > pathogen > defense mechanisms > systemic acquired resistance (SAR) > pipecolic acid metabolism > pipecolate N-hydroxylase (FMO1) (2); External stimuli response > pathogen > defense mechanisms > systemic acquired resistance (SAR) > pipecolic acid metabolism > pipecolate oxidase (SOX) (2)
